Organism: Stackebrandtia nassauensis DSM 44728. Proteins placed by automatic annotation (unreviewed entries).

Sub-pathway: D-ribose 5-phosphate from beta-D-ribopyranose
Step 2 of 2: ribokinase (EC 2.7.1.15). Genes: rbsK (Snas_2296, D3Q3E4), rbsK (Snas_0652, D3Q6W6)
  D-ribose + ATP = D-ribose 5-phosphate + ADP + H(+) [RHEA:13697]

Pathway: D-ribose degradation (carbohydrate metabolism) in Stackebrandtia nassauensis DSM 44728.
